Glycine biosynthesis in Nonomuraea wenchangensis

Class: Amino-acid biosynthesis. Proteins placed by automatic annotation (unreviewed entries).

Sub-pathway: glycine from L-serine
Step 1 of 1: glycine hydroxymethyltransferase (EC 2.1.2.1). Genes: glyA (SAMN05421811_105137, A0A1I0IR66), glyA (SAMN05421811_116114, A0A1I0LHH1)
  (6R)-5,10-methylene-5,6,7,8-tetrahydrofolate + glycine + H2O = (6S)-5,6,7,8-tetrahydrofolate + L-serine [RHEA:15481]
